Protein translocation > chloroplast > outer envelope insertion system > AKR2 chaperone
Arabidopsis thaliana, MapMan bin assignment (Mercator4 X4, Ensembl Plants 39)

Identifier: 23.1.1.1
Parent bin: Protein translocation > chloroplast > outer envelope insertion system

Genes assigned to this bin (2):
- AKR2 (ankyrin repeat-containing protein 2)
- AKR2B (ankyrin repeat-containing 2B)
